Glycolysis in Giesbergeria anulus

Class: Carbohydrate degradation. Proteins placed by automatic annotation (unreviewed entries).

Sub-pathway: D-glyceraldehyde 3-phosphate and glycerone phosphate from D-glucose
Step 2 of 4: glucose-6-phosphate isomerase (EC 5.3.1.9). Genes: pgi (SAMN02982919_01678, A0A1H9L6N2)
  alpha-D-glucose 6-phosphate = beta-D-fructose 6-phosphate [RHEA:11816]
Step 4 of 4: fructose-bisphosphate aldolase (EC 4.1.2.13). Genes: SAMN02982919_01923 (A0A1H9M939)
  beta-D-fructose 1,6-bisphosphate = D-glyceraldehyde 3-phosphate + dihydroxyacetone phosphate [RHEA:14729]

Sub-pathway: D-glyceraldehyde 3-phosphate from glycerone phosphate
Step 1 of 1: triose-phosphate isomerase (EC 5.3.1.1). Genes: tpiA (SAMN02982919_00779, A0A1H9GCN3)
  D-glyceraldehyde 3-phosphate = dihydroxyacetone phosphate [RHEA:18585]

Sub-pathway: pyruvate from D-glyceraldehyde 3-phosphate
Step 2 of 5: phosphoglycerate kinase (EC 2.7.2.3). Genes: pgk (SAMN02982919_01930, A0A1H9M9N9)
  (2R)-3-phosphoglycerate + ATP = (2R)-3-phospho-glyceroyl phosphate + ADP [RHEA:14801]
Step 3 of 5: phosphoglycerate mutase (2,3-diphosphoglycerate-dependent) (EC 5.4.2.11); phosphoglycerate mutase (2,3-diphosphoglycerate-independent) (EC 5.4.2.12). Genes: gpmA (SAMN02982919_01210, A0A1H9ISP6)
  (2R)-2-phosphoglycerate = (2R)-3-phosphoglycerate [RHEA:15901]
Step 4 of 5: phosphopyruvate hydratase (EC 4.2.1.11). Genes: eno (SAMN02982919_02356, A0A1H9P345)
  (2R)-2-phosphoglycerate = phosphoenolpyruvate + H2O [RHEA:10164]
Step 5 of 5: pyruvate kinase (EC 2.7.1.40). Genes: SAMN02982919_01927 (A0A1H9M9Q1)
  pyruvate + ATP = phosphoenolpyruvate + ADP + H(+) [RHEA:18157]
